A KEGG organism pathway
Organism: Erwinia pyri (Prokaryotes > Bacteria > Enterobacteria > Erwinia)
Genes are placed on KEGG's reference pathway by orthology. The organism may not use every step.

Reactions:
- 1D-myo-Inositol 3-phosphate => myo-Inositol. 1D-myo-Inositol 3-phosphate + H2O <=> myo-Inositol + Orthophosphate (R01187, EC 3.1.3.25). Catalysed by myo-inositol-1(or 4)-monophosphatase: Q3V30_01315, suhB (Q3V30_05580).
- Inositol 1-phosphate => myo-Inositol. Inositol 1-phosphate + H2O <=> myo-Inositol + Orthophosphate (R01185, EC 3.1.3.25). Catalysed by myo-inositol-1(or 4)-monophosphatase: Q3V30_01315, suhB.
- myo-Inositol <=> 2,4,6/3,5-Pentahydroxycyclohexanone. myo-Inositol + NAD+ <=> 2,4,6/3,5-Pentahydroxycyclohexanone + NADH + H+ (R01183, EC 1.1.1.18). Catalysed by myo-inositol 2-dehydrogenase / D-chiro-inositol 1-dehydrogenase: iolG (Q3V30_01355), Q3V30_01430.
- 2,4,6/3,5-Pentahydroxycyclohexanone <=> 3D-3,5/4-Trihydroxycyclohexane-1,2-dione. 2,4,6/3,5-Pentahydroxycyclohexanone <=> 3D-3,5/4-Trihydroxycyclohexane-1,2-dione + H2O (R02782, EC 4.2.1.44). Catalysed by inosose dehydratase: iolE (Q3V30_01440), Q3V30_09820.
- 3D-3,5/4-Trihydroxycyclohexane-1,2-dione => 5-Deoxy-D-glucuronate. 3D-3,5/4-Trihydroxycyclohexane-1,2-dione + H2O <=> 5-Deoxy-D-glucuronate (R08603, EC 3.7.1.22). Catalysed by 3D-(3,5/4)-trihydroxycyclohexane-1,2-dione acylhydrolase (decyclizing): iolD (Q3V30_01425).
- 5-Deoxy-D-glucuronate <=> 2-Deoxy-5-keto-D-gluconic acid (R08503, EC 5.3.1.30). Catalysed by 5-deoxy-glucuronate isomerase: iolB (Q3V30_01410).
- 2-Deoxy-5-keto-D-gluconic acid => 2-Deoxy-5-keto-D-gluconic acid 6-phosphate. 2-Deoxy-5-keto-D-gluconic acid + ATP <=> 2-Deoxy-5-keto-D-gluconic acid 6-phosphate + ADP (R05661, EC 2.7.1.92). Catalysed by 5-dehydro-2-deoxygluconokinase: iolC (Q3V30_01420).
- 3-Oxopropanoate => Acetyl-CoA. 3-Oxopropanoate + CoA + NAD+ <=> Acetyl-CoA + CO2 + NADH + H+ (R00705, EC 1.2.1.18, 1.2.1.27). Catalysed by malonate-semialdehyde dehydrogenase (acetylating) / methylmalonate-semialdehyde dehydrogenase: Q3V30_01405.
- 3-Oxopropanoate => Acetyl-CoA. 3-Oxopropanoate + CoA + NADP+ <=> Acetyl-CoA + CO2 + NADPH + H+ (R00706, EC 1.2.1.18). Catalysed by malonate-semialdehyde dehydrogenase (acetylating) / methylmalonate-semialdehyde dehydrogenase: Q3V30_01405.
- Glycerone phosphate => D-Glyceraldehyde 3-phosphate. D-Glyceraldehyde 3-phosphate <=> Glycerone phosphate (R01015, EC 5.3.1.1). Catalysed by triosephosphate isomerase (TIM): tpiA (Q3V30_20635).
- myo-Inositol 4-phosphate => myo-Inositol. myo-Inositol 4-phosphate + H2O <=> myo-Inositol + Orthophosphate (R01186, EC 3.1.3.25). Catalysed by myo-inositol-1(or 4)-monophosphatase: Q3V30_01315, suhB.
- Phytic acid => Inositol 1,2,3,5,6-pentakisphosphate. Phytic acid + H2O <=> Inositol 1,2,3,5,6-pentakisphosphate + Orthophosphate (R03372, EC 3.1.3.26). Catalysed by 4-phytase / acid phosphatase: Q3V30_16445.
- 1D-chiro-Inositol <=> 1-Keto-D-chiro-inositol. 1D-chiro-Inositol + NAD+ <=> 1-Keto-D-chiro-inositol + NADH + H+ (R09951, EC 1.1.1.369). Catalysed by myo-inositol 2-dehydrogenase / D-chiro-inositol 1-dehydrogenase: iolG, Q3V30_01430.
- 1-Keto-D-chiro-inositol <=> 2,4,6/3,5-Pentahydroxycyclohexanone (R09952, EC 5.3.99.11). Catalysed by 2-keto-myo-inositol isomerase: Q3V30_01400.

The pathway described above: Inositol phosphate metabolism - Erwinia pyri
KEGG pathway epi00562
Class: Metabolism > Carbohydrate metabolism
